CTP biosynthesis via salvage pathway in Melanomma pulvis-pyrius CBS 109.77

Class: Pyrimidine metabolism. Proteins placed by automatic annotation (unreviewed entries).

Sub-pathway: CTP from cytidine
Step 1 of 3: uridine/cytidine kinase (EC 2.7.1.48). Genes: K505DRAFT_293349 (A0A6A6XWU8)
  cytidine + ATP = CMP + ADP + H(+) [RHEA:24674]
  uridine + ATP = UMP + ADP + H(+) [RHEA:16825]
